L-valine degradation in Vreelandella aquamarina

Class: Amino-acid degradation. Proteins placed by automatic annotation (unreviewed entries).

Member: 3-hydroxyisobutyrate dehydrogenase (EC 1.1.1.31). Genes: ivdF (HMEPL2_07710, A0A6F8XAK5)
  3-hydroxy-2-methylpropanoate + NAD(+) = 2-methyl-3-oxopropanoate + NADH + H(+) [RHEA:17681]
